MapMan bin: Vesicle trafficking > post-Golgi trafficking > vesicle tethering > HOPS/CORVET tethering complexes > component VPS16/VCL1
Species: Sequoiadendron giganteum
Database: MapMan bin assignment (PLAZA 5.0)
Identifier: 22.3.4.9.2
Parent bin: Vesicle trafficking > post-Golgi trafficking > vesicle tethering > HOPS/CORVET tethering complexes

Genes assigned to this bin (1):
- SEGI_01586
